Organism: Dickeya aquatica. Proteins placed by automatic annotation (unreviewed entries).

Sub-pathway: D-glyceraldehyde 3-phosphate and pyruvate from 2-dehydro-3-deoxy-D-gluconate
Step 2 of 2: 2-dehydro-3-deoxy-phosphogluconate aldolase (EC 4.1.2.14); 2-dehydro-3-deoxy-phosphogluconate/2-dehydro-3-deoxy-6-phosphogalactonate aldolase (EC 4.1.2.55). Genes: kdgA (DAQ1742_02294, A0A375AC77)
  2-dehydro-3-deoxy-6-phospho-D-gluconate = D-glyceraldehyde 3-phosphate + pyruvate [RHEA:17089]

Pathway: 2-dehydro-3-deoxy-D-gluconate degradation (carbohydrate acid metabolism) in Dickeya aquatica.
